Pathway: Tyrosine metabolism - Nocardia yamanashiensis
KEGG pathway nya00350
Organism: Nocardia yamanashiensis (Prokaryotes > Bacteria > Actinomycetota > Nocardia)
Projected from a reference pathway through KEGG orthologs, so not all of it need apply to this organism.
Class: Metabolism > Amino acid metabolism

## Tyrosine degradation, tyrosine => homogentisate (module M00044, partly present)
(1) L-Tyrosine <=> 3-(4-Hydroxyphenyl)pyruvate. L-Tyrosine + 2-Oxoglutarate <=> 3-(4-Hydroxyphenyl)pyruvate + L-Glutamate (R00734, EC 2.6.1.1, 2.6.1.9). Catalysed by aspartate aminotransferase: LTV02_36710; histidinol-phosphate aminotransferase: LTV02_35040, LTV02_17080, cobC (LTV02_17630), hisC (LTV02_30495), LTV02_32545.
(2) 3-(4-Hydroxyphenyl)pyruvate => Homogentisate. 3-(4-Hydroxyphenyl)pyruvate + Oxygen <=> Homogentisate + CO2 (R02521, EC 1.13.11.27). Catalysed by 4-hydroxyphenylpyruvate dioxygenase: hppD (LTV02_24005).
(3) Homogentisate => 4-Maleylacetoacetate. Homogentisate + Oxygen <=> 4-Maleylacetoacetate (R02519, EC 1.13.11.5). Catalysed by homogentisate 1,2-dioxygenase: LTV02_33625.
(4) 4-Maleylacetoacetate => 4-Fumarylacetoacetate. Reaction R03181. No gene is listed for this step.
(5) 4-Fumarylacetoacetate => Acetoacetate + Fumarate. Acetoacetate + Fumarate <=> 4-Fumarylacetoacetate + H2O (R01364, EC 3.7.1.2). Catalysed by fumarylacetoacetase: fahA (LTV02_33620).

## Further reactions
  3,4-Dihydroxyphenylacetate => Homovanillate. S-Adenosyl-L-methionine + 3,4-Dihydroxyphenylacetate <=> S-Adenosyl-L-homocysteine + Homovanillate (R03304, EC 2.1.1.6). Catalysed by catechol O-methyltransferase: LTV02_09355.
  Tyramine => 4-Hydroxyphenylacetaldehyde. Tyramine + H2O + Oxygen <=> 4-Hydroxyphenylacetaldehyde + Ammonia + Hydrogen peroxide (R02382, EC 1.4.3.21, 1.4.3.4). Catalysed by monoamine oxidase: LTV02_03890, LTV02_16285, LTV02_16425, LTV02_19880; primary-amine oxidase: LTV02_08655.
  Maleylpyruvate <=> 3-Fumarylpyruvate (R03868, EC 5.2.1.4). Catalysed by maleylpyruvate isomerase: LTV02_30475.
  4-Hydroxyphenylacetaldehyde => 4-Hydroxyphenylethanol. 4-Hydroxyphenylethanol + NAD+ <=> 4-Hydroxyphenylacetaldehyde + NADH + H+ (R04304, EC 1.1.1.90). Catalysed by aryl-alcohol dehydrogenase: LTV02_25315.
  Succinate semialdehyde => Succinate. Succinate semialdehyde + NAD+ + H2O <=> Succinate + NADH + H+ (R00713, EC 1.2.1.16). Catalysed by succinate-semialdehyde dehydrogenase / glutarate-semialdehyde dehydrogenase: LTV02_10730, LTV02_13910, LTV02_16930, LTV02_23365, LTV02_29730.
  Succinate semialdehyde => Succinate. Succinate semialdehyde + NADP+ + H2O <=> Succinate + NADPH + H+ (R00714, EC 1.2.1.16, 1.2.1.79). Catalysed by succinate-semialdehyde dehydrogenase / glutarate-semialdehyde dehydrogenase: LTV02_10730, LTV02_13910, LTV02_16930, LTV02_23365, LTV02_29730.
  Dopamine => 3,4-Dihydroxyphenylacetaldehyde. Dopamine + H2O + Oxygen <=> 3,4-Dihydroxyphenylacetaldehyde + Ammonia + Hydrogen peroxide (R04300, EC 1.4.3.21, 1.4.3.4). Catalysed by monoamine oxidase: LTV02_03890, LTV02_16285, LTV02_16425, LTV02_19880; primary-amine oxidase: LTV02_08655.
  Dopamine => 3-Methoxytyramine. S-Adenosyl-L-methionine + Dopamine <=> S-Adenosyl-L-homocysteine + 3-Methoxytyramine (R04301, EC 2.1.1.6). Catalysed by catechol O-methyltransferase: LTV02_09355.
  3-Methoxytyramine => 3-Methoxy-4-hydroxyphenylacetaldehyde. 3-Methoxytyramine + H2O + Oxygen <=> 3-Methoxy-4-hydroxyphenylacetaldehyde + Hydrogen peroxide + Ammonia (R04890, EC 1.4.3.4). Catalysed by monoamine oxidase: LTV02_03890, LTV02_16285, LTV02_16425, LTV02_19880.
  L-Noradrenaline => 3,4-Dihydroxymandelaldehyde. L-Noradrenaline + H2O + Oxygen <=> 3,4-Dihydroxymandelaldehyde + Ammonia + Hydrogen peroxide (R02532, EC 1.4.3.4). Catalysed by monoamine oxidase: LTV02_03890, LTV02_16285, LTV02_16425, LTV02_19880.
  3,4-Dihydroxymandelate <=> 3-Methoxy-4-hydroxymandelate. S-Adenosyl-L-methionine + 3,4-Dihydroxymandelate <=> S-Adenosyl-L-homocysteine + 3-Methoxy-4-hydroxymandelate (R04887, EC 2.1.1.6). Catalysed by catechol O-methyltransferase: LTV02_09355.
  L-Noradrenaline => L-Normetanephrine. S-Adenosyl-L-methionine + L-Noradrenaline <=> S-Adenosyl-L-homocysteine + L-Normetanephrine (R02534, EC 2.1.1.6). Catalysed by catechol O-methyltransferase: LTV02_09355.
  L-Normetanephrine => 3-Methoxy-4-hydroxyphenylglycolaldehyde. L-Normetanephrine + H2O + Oxygen <=> 3-Methoxy-4-hydroxyphenylglycolaldehyde + Ammonia + Hydrogen peroxide (R04893, EC 1.4.3.4). Catalysed by monoamine oxidase: LTV02_03890, LTV02_16285, LTV02_16425, LTV02_19880.
  L-Adrenaline => 3,4-Dihydroxymandelaldehyde. L-Adrenaline + H2O + Oxygen <=> 3,4-Dihydroxymandelaldehyde + Methylamine + Hydrogen peroxide (R02919, EC 1.4.3.4). Catalysed by monoamine oxidase: LTV02_03890, LTV02_16285, LTV02_16425, LTV02_19880.
  L-Adrenaline => L-Metanephrine. S-Adenosyl-L-methionine + L-Adrenaline <=> S-Adenosyl-L-homocysteine + L-Metanephrine (R02920, EC 2.1.1.6). Catalysed by catechol O-methyltransferase: LTV02_09355.
  L-Metanephrine => 3-Methoxy-4-hydroxyphenylglycolaldehyde. L-Metanephrine + H2O + Oxygen <=> 3-Methoxy-4-hydroxyphenylglycolaldehyde + Hydrogen peroxide + Methylamine (R04894, EC 1.4.3.4). Catalysed by monoamine oxidase: LTV02_03890, LTV02_16285, LTV02_16425, LTV02_19880.
  3,4-Dihydroxyphenylethyleneglycol <=> 3,4-Dihydroxymandelaldehyde. 3,4-Dihydroxyphenylethyleneglycol + NAD+ <=> 3,4-Dihydroxymandelaldehyde + NADH + H+ (R04880, EC 1.1.1.1). Catalysed by alcohol dehydrogenase: LTV02_07670; alcohol dehydrogenase, propanol-preferring: LTV02_22035.
  3,4-Dihydroxyphenylethyleneglycol => 3-Methoxy-4-hydroxyphenylethyleneglycol. S-Adenosyl-L-methionine + 3,4-Dihydroxyphenylethyleneglycol <=> S-Adenosyl-L-homocysteine + 3-Methoxy-4-hydroxyphenylethyleneglycol (R04881, EC 2.1.1.6). Catalysed by catechol O-methyltransferase: LTV02_09355.
